NAD Metabolism in Caldimonas manganoxidans ATCC BAA 369
Subsystem of EMBL GEMs Caldimonas manganoxidans ATCC BAA 369, a genome-scale metabolic model of Caldimonas manganoxidans ATCC BAA 369. It holds 4 reactions and 4 genes.
The model file names no subsystems; reactions are grouped by the subsystem or pathway that their identifiers have in BiGG, VMH, KEGG or MetaCyc, so a group may be only a fragment of its pathway.

1. Nicotinate-mononucleotide adenylyltransferase, EC 6.3.5.1
   ATP + Deamino-NAD+ + L-Glutamine + H2O -> AMP + L-Glutamate + H+ + NAD+ + Diphosphate  (cytosol)
   Genes: WP_019560473.1 or WP_019562258.1

2. Nicotinamide ribonucleotide phosphohydrolase, EC 3.1.3.5
   H2O + NMN -> Phosphate + N Ribosylnicotinamide C11H15N2O5  (cytosol)
   Genes: WP_019559907.1 or WP_019560465.1

3. Nicotinate D-ribonucleotide synthase (ATP), EC 2.7.1.173
   ATP + Nicotinate D-ribonucleoside -> ADP + H+ + Nicotinate D-ribonucleotide  (cytosol)
   Genes: WP_019559907.1 or WP_019560465.1

4. 5'-nucleotidase, EC 3.1.3.5
   H2O + Nicotinate D-ribonucleotide -> Phosphate + Nicotinate D-ribonucleoside  (cytosol)

Genes: WP_019560473.1, WP_019562258.1, WP_019559907.1, WP_019560465.1